One subsystem of EMBL GEMs Sporomusa ovata DSM 2662, a genome-scale metabolic model of Sporomusa ovata DSM 2662: 11 reactions and 17 genes.
The model file names no subsystems; reactions are grouped by the subsystem or pathway that their identifiers have in BiGG, VMH, KEGG or MetaCyc, so a group may be only a fragment of its pathway.

1. Aspartate kinase, EC 2.7.2.4
   L-Aspartate + ATP <-> 4-Phospho-L-aspartate + ADP  (cytosol)
   Genes: WP_021167646.1 or WP_021170197.1 or WP_021170951.1

2. Aspartate-semialdehyde dehydrogenase, EC 1.2.1.11
   L-Aspartate 4-semialdehyde + NADP+ + Phosphate <-> 4-Phospho-L-aspartate + H+ + NADPH  (cytosol)
   Genes: WP_021167645.1

3. Diaminopimelate epimerase, EC 5.1.1.7
   LL-2,6-Diaminoheptanedioate <-> Meso-2,6-Diaminoheptanedioate  (cytosol)
   Genes: WP_021170577.1

4. Diaminopimelate decarboxylase, EC 4.1.1.20
   Meso-2,6-Diaminoheptanedioate + H+ -> CO2 + L-Lysine  (cytosol)
   Genes: WP_021171427.1

5. Lysine decarboxylase, EC 4.1.1.18
   H+ + L-Lysine -> 1,5-Diaminopentane + CO2  (cytosol)
   Genes: WP_051171588.1

6. Homoserine dehydrogenase (NADPH), EC 1.1.1.3
   L-Homoserine + NADP+ <-> L-Aspartate 4-semialdehyde + H+ + NADPH  (cytosol)
   Genes: WP_021170352.1 or WP_021170951.1

7. Dihydrodipicolinate synthase
   L-Aspartate 4-semialdehyde + Pyruvate -> 2,3-Dihydrodipicolinate + H+ + 2 H2O  (cytosol)
   Genes: WP_021167647.1 or WP_021168913.1 or WP_021169721.1

8. Dihydrodipicolinate reductase (NADPH), EC 1.3.1.26
   2,3-Dihydrodipicolinate + H+ + NADPH -> NADP+ + 2,3,4,5-Tetrahydrodipicolinate  (cytosol)
   Genes: WP_021167644.1 or WP_021170973.1

9. Homoserine kinase, EC 2.7.1.39
   ATP + L-Homoserine -> ADP + H+ + O-Phospho-L-homoserine  (cytosol)
   Genes: WP_021170353.1

10. Threonine synthase, EC 4.2.3.1
   H2O + O-Phospho-L-homoserine -> Phosphate + L-Threonine  (cytosol)
   Genes: WP_021170701.1

11. Succinyldiaminopimelate transaminase, EC 2.6.1.17
   2-Oxoglutarate + N-Succinyl-LL-2,6-diaminoheptanedioate <-> L-Glutamate + N-Succinyl-2-L-amino-6-oxoheptanedioate  (cytosol)
   Genes: WP_021169802.1 or WP_021170504.1

Genes: WP_021167645.1, WP_021167646.1, WP_021170197.1, WP_021170951.1, WP_021171427.1, WP_021170577.1, WP_021167644.1, WP_021170973.1, WP_021167647.1, WP_021168913.1, WP_021169721.1, WP_021170352.1, WP_021170353.1, WP_051171588.1, WP_021169802.1, WP_021170504.1, WP_021170701.1

Subsystem: Threonine and Lysine Metabolism